One subsystem of EMBL GEMs Trueperella bernardiae LCDC 89 0504, a genome-scale metabolic model of Trueperella bernardiae LCDC 89 0504: 3 reactions and 3 genes.
The model file names no subsystems; reactions are grouped by the subsystem or pathway that their identifiers have in BiGG, VMH, KEGG or MetaCyc, so a group may be only a fragment of its pathway.

1. Alanine racemase, EC 5.1.1.1
   L-Alanine ⇌ D-Alanine  (cytosol)
   Genes: WP_062613543.1

2. L-aspartase, EC 4.3.1.1
   L-Aspartate → Fumarate + Ammonium  (cytosol)
   Genes: WP_062614197.1

3. Aspartate transaminase, EC 2.6.1.1
   2-Oxoglutarate + L-Aspartate ⇌ L-Glutamate + Oxaloacetate  (cytosol)
   Genes: QPC17_RS01860

Subsystem: Alanine and Aspartate Metabolism